Organism: Cenchrus purpureus
Source: MapMan bin assignment (PLAZA 5.0)

Genes assigned to this bin (2):
- GWHGAORA033170
- GWHGAORA041796

MapMan bin: Protein biosynthesis > organelle machinery > mitochondrial ribosome > large ribosomal subunit proteome > component mtRPL3
Identifier: 17.7.1.1.4
Parent bin: Protein biosynthesis > organelle machinery > mitochondrial ribosome > large ribosomal subunit proteome
